Pathway: Pantothenate and CoA biosynthesis - Empedobacter brevis
KEGG pathway ebv00770
Organism: Empedobacter brevis (Prokaryotes > Bacteria > Bacteroidota > Empedobacter)
The steps and any description are KEGG's general ones. This genome's genes are matched to them by orthology.
Class: Metabolism > Metabolism of cofactors and vitamins

[Pantothenate biosynthesis, valine/L-aspartate => pantothenate (module M00119, complete in this genome)]
1. L-Valine <=> 3-Methyl-2-oxobutanoic acid. L-Valine + 2-Oxoglutarate <=> 3-Methyl-2-oxobutanoic acid + L-Glutamate (R01214, EC 2.6.1.42). Catalysed by branched-chain amino acid aminotransferase: F0358_01600, F0358_14555.
2. 3-Methyl-2-oxobutanoic acid => 2-Dehydropantoate. 5,10-Methylenetetrahydrofolate + 3-Methyl-2-oxobutanoic acid + H2O <=> Tetrahydrofolate + 2-Dehydropantoate (R01226, EC 2.1.2.11). Catalysed by 3-methyl-2-oxobutanoate hydroxymethyltransferase: panB (F0358_02400).
3. 2-Dehydropantoate <=> (R)-Pantoate. (R)-Pantoate + NADP+ <=> 2-Dehydropantoate + NADPH + H+ (R02472, EC 1.1.1.169). Catalysed by 2-dehydropantoate 2-reductase: F0358_05885.
4. New starting compound: L-Aspartate => beta-Alanine. L-Aspartate <=> beta-Alanine + CO2 (R00489, EC 4.1.1.11). Catalysed by aspartate 1-decarboxylase: F0358_04320.
5. (R)-Pantoate + beta-Alanine => Pantothenate. ATP + (R)-Pantoate + beta-Alanine <=> AMP + Diphosphate + Pantothenate (R02473, EC 6.3.2.1). Catalysed by pantoate--beta-alanine ligase: F0358_04315.

[Coenzyme A biosynthesis, pantothenate => CoA (module M00120, complete in this genome)]
1. Pantothenate => D-4'-Phosphopantothenate. ATP + Pantothenate <=> ADP + D-4'-Phosphopantothenate (R03018, EC 2.7.1.33). Catalysed by type III pantothenate kinase: F0358_05305.
2. D-4'-Phosphopantothenate => (R)-4'-Phosphopantothenoyl-L-cysteine. CTP + D-4'-Phosphopantothenate + L-Cysteine <=> CMP + Diphosphate + (R)-4'-Phosphopantothenoyl-L-cysteine (R04231, EC 6.3.2.5). Catalysed by phosphopantothenoylcysteine decarboxylase / phosphopantothenate---cysteine ligase: coaBC (F0358_12640).
3. (R)-4'-Phosphopantothenoyl-L-cysteine => Pantetheine 4'-phosphate. (R)-4'-Phosphopantothenoyl-L-cysteine <=> Pantetheine 4'-phosphate + CO2 (R03269, EC 4.1.1.36). Catalysed by phosphopantothenoylcysteine decarboxylase / phosphopantothenate---cysteine ligase: coaBC.
4. Pantetheine 4'-phosphate <=> Dephospho-CoA. ATP + Pantetheine 4'-phosphate <=> Diphosphate + Dephospho-CoA (R03035, EC 2.7.7.3). Catalysed by pantetheine-phosphate adenylyltransferase: coaD (F0358_08235).
5. Dephospho-CoA => CoA. ATP + Dephospho-CoA <=> ADP + CoA (R00130, EC 2.7.1.24). Catalysed by dephospho-CoA kinase: F0358_02300.

[Further reactions]
3-Aminopropanal => beta-Alanine. 3-Aminopropanal + NAD+ + H2O <=> beta-Alanine + NADH + H+ (R00904, EC 1.2.1.3). Catalysed by aldehyde dehydrogenase (NAD+): F0358_13815.
Acyl-carrier protein => Pantetheine 4'-phosphate + Apo-[acyl-carrier protein]. Acyl-carrier protein + H2O <=> Pantetheine 4'-phosphate + Apo-[acyl-carrier protein] (R01623, EC 3.1.4.14). Catalysed by acyl carrier protein phosphodiesterase: F0358_02125.
Pyruvate => (S)-2-Acetolactate. (S)-2-Acetolactate + CO2 <=> 2 Pyruvate (R00226, EC 2.2.1.6). Catalysed by acetolactate synthase I/II/III large subunit: ilvB (F0358_05090).
(S)-2-Acetolactate => (R)-2,3-Dihydroxy-3-methylbutanoate. (R)-2,3-Dihydroxy-3-methylbutanoate + NADP+ <=> (S)-2-Acetolactate + NADPH + H+ (R04439, EC 1.1.1.86). Catalysed by ketol-acid reductoisomerase: ilvC (F0358_05080).
(R)-2,3-Dihydroxy-3-methylbutanoate => 3-Methyl-2-oxobutanoic acid. (R)-2,3-Dihydroxy-3-methylbutanoate <=> 3-Methyl-2-oxobutanoic acid + H2O (R04441, EC 4.2.1.9). Catalysed by dihydroxy-acid dehydratase: ilvD (F0358_05095).
Pantetheine => Pantetheine 4'-phosphate. ATP + Pantetheine <=> ADP + Pantetheine 4'-phosphate (R02971, EC 2.7.1.33). Catalysed by type III pantothenate kinase: F0358_05305.
N-((R)-Pantothenoyl)-L-cysteine => (R)-4'-Phosphopantothenoyl-L-cysteine. ATP + N-((R)-Pantothenoyl)-L-cysteine <=> ADP + (R)-4'-Phosphopantothenoyl-L-cysteine (R04391, EC 2.7.1.33). Catalysed by type III pantothenate kinase: F0358_05305.

[Modules complete in this genome]
Pantothenate biosynthesis, valine/L-aspartate => pantothenate (M00119)
Coenzyme A biosynthesis, pantothenate => CoA (M00120)
